A KEGG organism pathway
Organism: Dermacoccus abyssi (Prokaryotes > Bacteria > Actinomycetota > Dermacoccus)
Derived from the reference map by orthology, which does not show that the pathway is active here.

[Genes]
* secD (FV141_06160): protein translocase subunit SecD [K03072]
* secF (FV141_06165): protein translocase subunit SecF [K03074]
* secE (FV141_03100): preprotein translocase subunit SecE [K03073]
* secG (FV141_07005): preprotein translocase subunit SecG [K03075]
* secY (FV141_03295): preprotein translocase subunit SecY [K03076]
* yajC (FV141_06155): preprotein translocase subunit YajC [K03210]
* yidC (FV141_13920): membrane protein insertase YidC [K03217]
* secA (FV141_09210): preprotein translocase subunit SecA [K03070; EC 7.4.2.8]
* ftsY (FV141_08855): signal recognition particle-docking protein FtsY [K03110]
* FV141_08835: signal recognition particle protein [K03106; EC 3.6.5.4]
* tatA (FV141_06590): Sec-independent protein translocase subunit TatA [K03116]
* tatC (FV141_06585): twin-arginine translocase subunit TatC [K03118]

This pathway is Bacterial secretion system - Dermacoccus abyssi.
KEGG pathway day03070
Class: Environmental Information Processing > Membrane transport
